# Biosynthesis of type II polyketide backbone - Streptomyces galilaeus
KEGG pathway sgal01056
Organism: Streptomyces galilaeus (Prokaryotes > Bacteria > Actinomycetota > Streptomyces)
Genes are placed on KEGG's reference pathway by orthology. The organism may not use every step.
Class: Metabolism > Metabolism of terpenoids and polyketides

Reactions:
* Malonyl-CoA => 3,5,7,9,11,13,15-Heptaoxo-hexadecanoyl-[acp]. 8 Malonyl-CoA + Acyl-carrier protein <=> 3,5,7,9,11,13,15-Heptaoxo-hexadecanoyl-[acp] + 8 CO2 + 8 CoA (R09258, EC 2.3.1.-). Catalysed by minimal PKS ketosynthase (KS/KS alpha): CP966_29070; minimal PKS chain-length factor (CLF/KS beta): CP966_29075; minimal PKS acyl carrier protein: CP966_29080.
* 3,5,7,9,11,13,15-Heptaoxo-hexadecanoyl-[acp] <=> 7,9,12-Octaketide intermediate 1 (R09259). Catalysed by minimal PKS ketosynthase (KS/KS alpha): CP966_29070; minimal PKS chain-length factor (CLF/KS beta): CP966_29075; minimal PKS acyl carrier protein: CP966_29080.
* 7,9,12-Octaketide intermediate 1 => 7,9,12-Octaketide intermediate 2. 7,9,12-Octaketide intermediate 1 + NADPH + H+ <=> 7,9,12-Octaketide intermediate 2 + NADP+ (R09262, EC 1.1.1.-). Catalysed by ketoreductase: CP966_29060.
* Malonamoyl-[acyl-carrier protein] + Malonyl-CoA => 18-Carbamoyl-3,5,7,9,11,13,15,17-octaoxooctadecanoyl-[acp]. Malonamoyl-[acyl-carrier protein] + 8 Malonyl-CoA <=> 18-Carbamoyl-3,5,7,9,11,13,15,17-octaoxooctadecanoyl-[acp] + 8 CO2 + 8 CoA (R11516, EC 2.3.1.260). Catalysed by minimal PKS ketosynthase (KS/KS alpha): CP966_29070; minimal PKS chain-length factor (CLF/KS beta): CP966_29075; minimal PKS acyl carrier protein: CP966_29080.
* 18-Carbamoyl-3,5,7,9,11,13,15,17-octaoxooctadecanoyl-[acp] => C-9 Reduced nonaketamide. 18-Carbamoyl-3,5,7,9,11,13,15,17-octaoxooctadecanoyl-[acp] + NADPH + H+ <=> C-9 Reduced nonaketamide + NADP+ (R06642, EC 1.1.1.-). Catalysed by ketoreductase: CP966_29060.
* Malonyl-CoA => 3,5,7,9,11,13,15,17,19-Nonaoxo-eicosanoyl-[acp]. 10 Malonyl-CoA + Acyl-carrier protein <=> 3,5,7,9,11,13,15,17,19-Nonaoxo-eicosanoyl-[acp] + 10 CO2 + 10 CoA (R06643, EC 2.3.1.235, 2.3.1.-). Catalysed by minimal PKS ketosynthase (KS/KS alpha): CP966_29070; minimal PKS chain-length factor (CLF/KS beta): CP966_29075; minimal PKS acyl carrier protein: CP966_29080.
* 7,9,12-Decaketide intermediate 1 => 7,9,12-Decaketide intermediate 2. 7,9,12-Decaketide intermediate 1 + NADPH + H+ <=> 7,9,12-Decaketide intermediate 2 + NADP+ (R09263, EC 1.1.1.-). Catalysed by ketoreductase: CP966_29060.
* 7,9,12-Decaketide intermediate 2 => 7,9,12-Decaketide intermediate 3. 7,9,12-Decaketide intermediate 2 <=> 7,9,12-Decaketide intermediate 3 + 2 H2O (R09266, EC 4.2.1.-). Catalysed by bifunctional aromatase (cyclase/dehydratase): CP966_29055.
* Acetyl-CoA + Malonyl-CoA => 3,5,7,9,11,13,15-Heptaoxo-hexadecanoyl-[acp]. Acetyl-CoA + 7 Malonyl-CoA + Acyl-carrier protein <=> 3,5,7,9,11,13,15-Heptaoxo-hexadecanoyl-[acp] + 7 CO2 + 7 CoA (R06635, EC 2.3.1.-). Catalysed by minimal PKS ketosynthase (KS/KS alpha): CP966_29070; minimal PKS chain-length factor (CLF/KS beta): CP966_29075; minimal PKS acyl carrier protein: CP966_29080.
* Butanoyl-CoA + Malonyl-CoA => 3,5,7,9,11,13,15-Heptaoxo-octadecanoyl-[acp]. Butanoyl-CoA + 7 Malonyl-CoA + Acyl-carrier protein <=> 3,5,7,9,11,13,15-Heptaoxo-octadecanoyl-[acp] + 7 CO2 + 7 CoA (R06637, EC 2.3.1.-). Catalysed by minimal PKS ketosynthase (KS/KS alpha): CP966_29070; minimal PKS chain-length factor (CLF/KS beta): CP966_29075; minimal PKS acyl carrier protein: CP966_29080.
* Malonyl-CoA + Propanoyl-CoA => 3,5,7,9,11,13,15,17,19-Nonaoxo-henicosanoyl-[acp]. Propanoyl-CoA + 9 Malonyl-CoA + Acyl-carrier protein <=> 3,5,7,9,11,13,15,17,19-Nonaoxo-henicosanoyl-[acp] + 9 CO2 + 9 CoA (R06644, EC 2.3.1.-). Catalysed by minimal PKS ketosynthase (KS/KS alpha): CP966_29070; minimal PKS chain-length factor (CLF/KS beta): CP966_29075; minimal PKS acyl carrier protein: CP966_29080.
* Links 7,9,12-Decaketide intermediate 4 and 7,9,12-Decaketide intermediate 5. 7,9,12-Decaketide intermediate 4 + NADPH + H+ <=> 7,9,12-Decaketide intermediate 5 + NADP+ (R09264, EC 1.1.1.-). Catalysed by ketoreductase: CP966_29060.
* Links 7,9,12-Decaketide intermediate 5 and 7,9,12-Decaketide intermediate 6. 7,9,12-Decaketide intermediate 5 <=> 7,9,12-Decaketide intermediate 6 + 2 H2O (R09267, EC 4.2.1.-). Catalysed by bifunctional aromatase (cyclase/dehydratase): CP966_29055.
* Butanoyl-CoA + Malonyl-CoA => 3,5,7,9,11,13,15,17,19-Nonaoxo-docosanoyl-[acp]. Butanoyl-CoA + 9 Malonyl-CoA + Acyl-carrier protein <=> 3,5,7,9,11,13,15,17,19-Nonaoxo-docosanoyl-[acp] + 9 CO2 + 9 CoA (R06645, EC 2.3.1.-). Catalysed by minimal PKS ketosynthase (KS/KS alpha): CP966_29070; minimal PKS chain-length factor (CLF/KS beta): CP966_29075; minimal PKS acyl carrier protein: CP966_29080.

Modules complete in this genome:
* Type II polyketide backbone biosynthesis, acyl-CoA + malonyl-CoA => polyketide (M00778)
